AGORA2 Ruminococcus bromii ATCC 27255: Alanine and aspartate metabolism
Organism: Ruminococcus bromii ATCC 27255
7 reactions and 10 genes.

1. Alanine Racemase (ALAR), EC 5.1.1.1
   L-alanine ⇌ D-alanine  (cytosol)
   Genes: RBATCC27255_RS10050 or RBATCC27255_RS09620

2. D-alanine--D-alanine ligase (EC 6.3.2.4) (ALAALA)
   2 D-alanine + ATP → ADP + D-Alanyl-D-alanine + H+ + phosphate  (cytosol)

3. Argininosuccinate Lyase (ARGSL), EC 4.3.2.1
   N(omega)-(L-Arginino)succinate ⇌ L-arginine + Fumarate  (cytosol)
   Genes: RBATCC27255_RS01235

4. Argininosuccinate Synthase (ARGSS), EC 6.3.4.5
   L-aspartate + ATP + L-citrulline → AMP + N(omega)-(L-Arginino)succinate + H+ + Diphosphate  (cytosol)
   Genes: RBATCC27255_RS01240

5. Asparagine Synthase (Glutamine-Hydrolysing) (ASNS1), EC 6.3.5.4
   L-aspartate + ATP + L-glutamine + H2O → AMP + L-asparagine + L-glutamate + H+ + Diphosphate  (cytosol)
   Genes: RBATCC27255_RS03220 or RBATCC27255_RS05845

6. L-Asparagine Amidohydrolase / Cyanoamino Acid Metabolism / Nitrogen Metabolism Ec:3.5.1.1 Ec:3.5.1.38 (r0127)
   L-asparagine + H2O → L-aspartate + Ammonium  (cytosol)
   Genes: RBATCC27255_RS09755

7. Aspartate Transaminase (ASPTA), EC 2.6.1.1
   2-Oxoglutarate + L-aspartate ⇌ L-glutamate + Oxaloacetate  (cytosol)
   Genes: RBATCC27255_RS06395 or RBATCC27255_RS06705 or RBATCC27255_RS08960

Genes: RBATCC27255_RS10050, RBATCC27255_RS09620, RBATCC27255_RS01235, RBATCC27255_RS01240, RBATCC27255_RS03220, RBATCC27255_RS05845, RBATCC27255_RS06395, RBATCC27255_RS06705, RBATCC27255_RS08960, RBATCC27255_RS09755